Organism: Glycine max
Source: SoyCyc table of 20230103 (computationally predicted pathway/genome database)

Reactions in order:
1. 4-coumarate + coenzyme A + ATP => (E)-4-coumaroyl-CoA + AMP + diphosphate (EC 6.2.1.12)
   enzyme: 4-coumarate--CoA ligase, encoded by Glyma.17G064400, Glyma.17G064500, Glyma.17G064600, Glyma.01G232400, Glyma.15G001700, Glyma.11G010500, Glyma.11G209681, Glyma.11G091600, Glyma.13G323000, Glyma.13G372000, Glyma.14G209600, Glyma.18G044900
2. (E)-4-coumaroyl-CoA + 2-oxoglutarate + dioxygen => 2,4-dihydroxycinnamoyl-CoA + succinate + CO2 (EC 1.14.11)
   enzyme: 4-coumaroyl 2-hydroxylase, encoded by Glyma.08G169100, Glyma.08G169201, Glyma.08G169300, Glyma.03G122000, Glyma.19G126000, Glyma.18G111000
3. 2,4-dihydroxycinnamoyl-CoA => umbelliferone + coenzyme A (spontaneous)

Genes (18): Glyma.17G064400, Glyma.17G064500, Glyma.17G064600, Glyma.01G232400, Glyma.15G001700, Glyma.11G010500, Glyma.11G209681, Glyma.11G091600, Glyma.13G323000, Glyma.13G372000, Glyma.14G209600, Glyma.18G044900, Glyma.08G169100, Glyma.08G169201, Glyma.08G169300, Glyma.03G122000, Glyma.19G126000, Glyma.18G111000

The pathway described above is: umbelliferone biosynthesis

Identifier: PWY-6982
Pathway class: Coumarins Biosynthesis
Linked pathways: 4-coumarate -> phenylpropanoid biosynthesis, initial reactions
Evidence in the reference record: computational

Summary (from the reference record of this pathway):
Umbelliferone is a coumarin found in all higher plants and an important intermediate in the synthesis of more complex derivatives, such as poly-hydroxylated/methoxylated/prenylated coumarins, furanocoumarins and pyranocoumarins. Early tracer experiments performed with Anthoxanthum nitens (vanilla grass) and Melilotus officinalis [PMID 13805037] and with Lavandula angustifolia (lavender) [PMID 13873722] showed that cinnamate is incorporated into coumarin and 7-hydroxycoumarins and that para-hydroxylation was a prerequisite for ortho-hydroxylation. These observations lead to proposing that umbelliferone is formed after the ortho-hydroxylation of 4-coumarate that leads to synthesis of 2,4-dihydroxycinnamate, and that the latter is subsequently transformed into umbelliferone by the spontaneous closure of the lactone ring, which occurs under acidic or neutral conditions (reviewed in ). 4-coumaroyl 2'-hydroxylase, a 2-oxoglutarate-dependent dioxygenase enzyme that catalyzes this hydroxylation, was identified much later from the common rue, Ruta graveolens [PMID 22168819]. The purified enzyme could not accept 4-coumarate, but catalyzed the hydroxylation of the activated form 4-coumaroyl-CoA, producing 2,4-dihydroxycinnamate which undergoes spontaneous lactonization to form umbelliferone. The same enzyme can also hydroxylate 6'-hydroxyferuloyl-CoA, forming 6'-hydroxyferuloyl-CoA that lactonizes spontaneously to form scopoletin [PMID 22168819] (see scopoletin biosynthesis). and
